Homologous recombination - Chryseobacterium salivictor
KEGG pathway csal03440
Organism: Chryseobacterium salivictor (Prokaryotes > Bacteria > Bacteroidota > Chryseobacterium)
Derived from the reference map by orthology, which does not show that the pathway is active here.
Only part of this genome's gene assignments is listed here.
Class: Genetic Information Processing > Replication and repair

Homologous recombination (HR) is essential for the accurate repair of DNA double-strand breaks (DSBs), potentially lethal lesions. HR takes place in the late S-G2 phase of the cell cycle and involves the generation of a single-stranded region of DNA, followed by strand invasion, formation of a Holliday junction, DNA synthesis using the intact strand as a template, branch migration and resolution. It is investigated that RecA/Rad51 family proteins play a central role. The breast cancer susceptibility protein Brca2 and the RecQ helicase BLM (Bloom syndrome mutated) are tumor suppressors that maintain genome integrity, at least in part, through HR.

Genes:
- pnp (NBC122_01728): Polyribonucleotide nucleotidyltransferase [K00962; EC 2.7.7.8]
- ruvC (NBC122_01266): Crossover junction endodeoxyribonuclease RuvC [K01159; EC 3.1.21.10]
- dnaC (NBC122_01130): Replicative DNA helicase [K02314; EC 5.6.2.3]
- dnaG_1 (NBC122_02140): DNA primase [K02316; EC 2.7.7.101]
- polA (NBC122_00053): DNA polymerase I [K02335; EC 2.7.7.7]
- dnaE_2 (NBC122_02447): DNA polymerase III subunit alpha [K02337; EC 2.7.7.7]
- dnaN (NBC122_02174): DNA polymerase III subunit beta [K02338; EC 2.7.7.7]
- NBC122_02584: hypothetical protein [K02340; EC 2.7.7.7]
- NBC122_02456: hypothetical protein [K02341; EC 2.7.7.7]
- dinG_1 (NBC122_01057): putative ATP-dependent helicase DinG [K02342; EC 2.7.7.7]
- dnaQ (NBC122_01758): DNA polymerase III subunit epsilon [K02342; EC 2.7.7.7]
- dinG_2 (NBC122_02683): putative ATP-dependent helicase DinG [K02342; EC 2.7.7.7]
- dnaX (NBC122_02479): DNA polymerase III subunit gamma/tau [K02343; EC 2.7.7.7]
- ssb_1 (NBC122_01860): single-strand DNA-binding protein [K03111]
- ssb_2 (NBC122_02783): single-strand DNA-binding protein [K03111]
- topB (NBC122_02006): DNA topoisomerase 3 [K03169; EC 5.6.2.1]
- sbcC (NBC122_02364): DNA repair protein SbcC/Rad50 [K03546]
- sbcD (NBC122_02363): DNA repair protein SbcD/Mre11 [K03547]
- ruvB (NBC122_01277): Holliday junction ATP-dependent DNA helicase RuvB [K03551; EC 5.6.2.4]
- recA (NBC122_01147): recombination protein RecA [K03553]
- recX (NBC122_01527): regulatory protein [K03565]
- recO (NBC122_00215): DNA repair protein RecO (recombination protein O) [K03584]
- recF_1 (NBC122_02264): DNA replication and repair protein RecF [K03629]
- recN (NBC122_01040): DNA repair protein RecN (Recombination protein N) [K03631]
- recQ_1 (NBC122_01234): ATP-dependent DNA helicase RecQ [K03654; EC 5.6.2.4]
- recQ_3 (NBC122_01335): ATP-dependent DNA helicase RecQ [K03654; EC 5.6.2.4]
- recQ_4 (NBC122_02283): ATP-dependent DNA helicase RecQ [K03654; EC 5.6.2.4]
- recG (NBC122_02150): ATP-dependent DNA helicase RecG [K03655; EC 5.6.2.4]
- pcrA (NBC122_02041): ATP-dependent DNA helicase PcrA [K03657; EC 5.6.2.4]
- priA (NBC122_02665): Primosomal protein N' [K04066; EC 5.6.2.4]
- recR (NBC122_02037): recombination protein RecR [K06187]
- recJ (NBC122_00538): single-stranded-DNA-specific exonuclease [K07462; EC 3.1.-.-]
- recD2 (NBC122_01505): ATP-dependent RecD-like DNA helicase [K15255; EC 5.6.2.3]
